(S)-3-hydroxy-3-methylglutaryl-CoA degradation in Niveibacterium umoris

Class: Metabolic intermediate metabolism. Proteins placed by automatic annotation (unreviewed entries).

Sub-pathway: acetoacetate from (S)-3-hydroxy-3-methylglutaryl-CoA
Step 1 of 1: hydroxymethylglutaryl-CoA lyase (EC 4.1.3.4). Genes: GGR36_003310 (A0A840BN28)
  (3S)-3-hydroxy-3-methylglutaryl-CoA = acetoacetate + acetyl-CoA [RHEA:24404]
